Organism: Davidia involucrata
Source: MapMan bin assignment (PLAZA 5.0)

Genes assigned to this bin (2):
- Dinv19577
- Dinv40745

MapMan bin: Solute transport > carrier-mediated transport > fatty acid transporter (FAX)
Identifier: 24.2.21
Parent bin: Solute transport > carrier-mediated transport
